Adherens junction - Balearica regulorum gibbericeps (East African grey crowned-crane)
KEGG pathway breg04520
Organism: Balearica regulorum gibbericeps (East African grey crowned-crane) (Eukaryotes > Animals > Birds > other Neoaves)
The steps and any description are KEGG's general ones. This genome's genes are matched to them by orthology.
Class: Cellular Processes > Cellular community - eukaryotes

Cell-cell adherens junctions (AJs), the most common type of intercellular adhesions, are important for maintaining tissue architecture and cell polarity and can limit cell movement and proliferation. At AJs, E-cadherin serves as an essential cell adhesion molecules (CAMs). The cytoplasmic tail binds beta-catenin, which in turn binds alpha-catenin. Alpha-catenin is associated with F-actin bundles directly and indirectly. The integrity of the cadherin-catenin complex is negatively regulated by phosphorylation of beta-catenin by receptor tyrosine kinases (RTKs) and cytoplasmic tyrosine kinases (Fer, Fyn, Yes, and Src), which leads to dissociation of the cadherin-catenin complex. Integrity of this complex is positively regulated by beta -catenin phosphorylation by casein kinase II, and dephosphorylation by protein tyrosine phosphatases. Changes in the phosphorylation state of beta-catenin affect cell-cell adhesion, cell migration and the level of signaling beta-catenin. Wnt signaling acts as a positive regulator of beta-catenin by inhibiting beta-catenin degradation, which stabilizes beta-catenin, and causes its accumulation. Cadherin may acts as a negative regulator of signaling beta-catenin as it binds beta-catenin at the cell surface and thereby sequesters it from the nucleus. Nectins also function as CAMs at AJs, but are more highly concentrated at AJs than E-cadherin. Nectins transduce signals through Cdc42 and Rac, which reorganize the actin cytoskeleton, regulate the formation of AJs, and strengthen cell-cell adhesion.

## Interactions and regulation (reference wiring, genes placed by orthology)
* NECTIN1/NECTIN3 binds NECTIN1/NECTIN3.
* NECTIN1/NECTIN3 activates PARD3.
* CTNND1 activates RAC1 group (RAC1, CDC42, RAC2, RAC3).
* RAC1 group inhibits IQGAP1.
* CDC42 activates WASL and IQGAP1.
* CDC42 acts indirectly on RAC1/RAC2/RAC3.
* WASL activates ACTG1/ACTB/104632918 [ACTB_G1].
* ACTG1/ACTB/104632918 [ACTB_G1] binds ACTN1, VCL, TJP1 and CTNNA2/CTNNA1.
* ACTN1 binds LMO7 and SSX2IP.
* LMO7 binds AFDN.
* AFDN binds NECTIN1/NECTIN3.
* AFDN activates ACTG1/ACTB/104632918 [ACTB_G1].
* SSX2IP binds AFDN.
* CTNNA2/CTNNA1 binds ACTN1, VCL and CTNNB1.
* VCL binds SORBS1.
* SORBS1 binds AFDN.
* IQGAP1 activates ACTG1/ACTB/104632918 [ACTB_G1].
* RAC1/RAC2/RAC3 activates IQGAP1 and the complex of WASF2/WASF1/WASF3 + BAIAP2.
* The complex of WASF2/WASF1/WASF3 + BAIAP2 activates ACTG1/ACTB/104632918 [ACTB_G1].
* ACP1 activates CTNNB1 by dephosphorylation.
* CSNK2A1/CSNK2A2 activates CTNNB1 by phosphorylation.
* RHOA activates ACTG1/ACTB/104632918 [ACTB_G1].
* PTPRB activates CTNNB1 by dephosphorylation.
* PTPRF activates CTNNB1 by dephosphorylation.
* PTPN1 activates CTNNB1 by dephosphorylation.
* PTPN6 activates CTNND1 by dephosphorylation.
* PTPRJ activates CTNND1 by dephosphorylation.
* CTNND1 inhibits RHOA.
* TCF7L2/LEF1 binds CTNNB1.
* IGF1R inhibits CTNNB1 by phosphorylation.
* CTNNB1 activates CTNNB1.
* FYN inhibits CTNNB1 and CTNND1 by phosphorylation.
* IQGAP1 inhibits CTNNB1.
* CTNNA2/CTNNA1 dissociates from CTNNB1 and ACTG1/ACTB/104632918 [ACTB_G1].
* CTNNA2/CTNNA1 binds TJP1 and AFDN.
* ACTG1/ACTB/104632918 [ACTB_G1] binds AFDN.
* CDH5 binds CDH5.
* CDH5 binds CTNNB1.
* CTNNB1 binds CCM2.
* CCM2 binds PDCD10 and SMURF2/SMURF1.
* SMURF2/SMURF1 inhibits RHOA by ubiquitination.
* RHOA activates ROCK1.
* ROCK1 activates MYL2 group (MYL2, MYL9, MYL10, MYL12B, 104635449 [MYL12]) by phosphorylation.
* MET inhibits CTNND1 and CTNNB1 by phosphorylation.
* EGFR inhibits CTNND1 and CTNNB1 by phosphorylation.
* EGFR acts indirectly on MAPK1.
* MAPK1 acts indirectly on SNAI2.
* TGFBR2/TGFBR1/104643406 [TGFBR2] acts indirectly on SNAI1 and the complex of SMAD4 + SMAD3.
* KRIT1 binds CCM2 and RAP1A/RAP1B.
* RAP1A/RAP1B binds RADIL.
* ARHGAP29 inhibits RHOA.
* MAP3K7 activates NLK by phosphorylation.

## Genes
* CSNK2A1 (104630201): casein kinase II subunit alpha [K03097; EC 2.7.11.1]
* TGFBR1 (104630206): TGF-beta receptor type-1 [K04674; EC 2.7.11.30]
* CSNK2A2 (104630321): casein kinase II subunit alpha' [K03097; EC 2.7.11.1]
* PTPN6 (104630457): tyrosine-protein phosphatase non-receptor type 6 isoform X1 [K05697; EC 3.1.3.48]
* MYL10 (104630578): myosin regulatory light chain 10 [K12756]
* RAC1 (104630597): ras-related C3 botulinum toxin substrate 1 [K04392]
* ACTG1 (104630864): actin, cytoplasmic 1 [K05692]
* RAP1B (104630904): ras-related protein Rap-1b [K07836]
* PDCD10 (104630937): programmed cell death protein 10 [K18269]
* RAC3 (104631092): ras-related C3 botulinum toxin substrate 3 [K07861]
* WASL (104631198): neural Wiskott-Aldrich syndrome protein [K23612]
* ACTB (104631241): LOW QUALITY PROTEIN: actin, cytoplasmic 1-like [K05692]
* MYL12B (104631451): myosin regulatory light chain 12 [K12757]
* PTPRJ (104632391): LOW QUALITY PROTEIN: receptor-type tyrosine-protein phosphatase eta [K05698; EC 3.1.3.48]
* WASF2 (104632578): wiskott-Aldrich syndrome protein family member 2 [K05748]
* PTPRB (104632792): receptor-type tyrosine-protein phosphatase beta [K05694; EC 3.1.3.48]
* 104632918: actin, cytoplasmic type 5 isoform X1 [K05692]
* WASF1 (104633353): WAS protein family, member 1 [K05753]
* WASF3 (104634036): wiskott-Aldrich syndrome protein family member 3 isoform X1 [K06083]
* CTNND1 (104634063): catenin delta-1 [K05690]
* SMAD4 (104634282): mothers against decapentaplegic homolog 4 isoform X1 [K04501]
* MET (104634540): hepatocyte growth factor receptor [K05099; EC 2.7.10.1]
* RAC2 (104634577): ras-related C3 botulinum toxin substrate 2 [K07860]
* IQGAP1 (104635111): ras GTPase-activating-like protein IQGAP1 [K16848]
* TGFBR2 (104635368): TGF-beta receptor type-2 [K04388; EC 2.7.11.30]
* 104635449: myosin regulatory light chain 12 [K12757]
* SORBS1 (104635455): sorbin and SH3 domain-containing protein 1 [K06086]
* SMURF2 (104635941): E3 ubiquitin-protein ligase SMURF2 [K04678; EC 2.3.2.26]
* FYN (104636234): tyrosine-protein kinase Fyn isoform X1 [K05703; EC 2.7.10.2]
* CREBBP (104636291): CREB-binding protein [K04498; EC 2.3.1.48]
* ROCK1 (104636471): rho-associated protein kinase 1 [K04514; EC 2.7.11.39]
* CTNNB1 (104636594): catenin beta-1 [K02105]
* IGF1R (104636598): insulin-like growth factor 1 receptor [K05087; EC 2.7.10.1]
* AFDN (104637077): afadin [K05702]
* TJP1 (104637734): tight junction protein ZO-1 [K05701]
* SNAI2 (104637761): zinc finger protein SNAI2 [K05706]
* RAP1A (104637821): ras-related protein Rap-1A [K04353]
* LEF1 (104637927): lymphoid enhancer-binding factor 1 [K04492]
* SNAI1 (104638002): snail 1 [K05707]
* MYL9 (104638047): myosin regulatory light chain 9 [K12755]
* EGFR (104638183): LOW QUALITY PROTEIN: epidermal growth factor receptor [K04361; EC 2.7.10.1]
* INSR (104638295): insulin receptor isoform X1 [K04527; EC 2.7.10.1]
* CCM2 (104638401): malcavernin [K26416]
* MYL2 (104638679): myosin regulatory light chain 2, ventricular/cardiac muscle isoform [K10351]
* PTPRF (104638693): receptor-type tyrosine-protein phosphatase F [K05695; EC 3.1.3.48]
* PTPN1 (104638755): tyrosine-protein phosphatase non-receptor type 1 [K05696; EC 3.1.3.48]
* ACTN1 (104639535): alpha-actinin-1 isoform X1 [K05699]
* PARD3 (104640065): partitioning defective 3 homolog [K04237]
* CTNNA2 (104640280): catenin alpha [K05691]
* EP300 (104640440): histone acetyltransferase p300 [K04498; EC 2.3.1.48]
* CTNNA1 (104640467): catenin alpha-1 [K05691]
* NLK (104640909): serine/threonine-protein kinase NLK [K04468; EC 2.7.11.24]
* NECTIN3 (104641099): LOW QUALITY PROTEIN: nectin-3-like [K06592]
* SSX2IP (104641157): afadin- and alpha-actinin-binding protein [K06085]
* SMURF1 (104641230): E3 ubiquitin-protein ligase SMURF1 [K04678; EC 2.3.2.26]
* MAPK1 (104641266): LOW QUALITY PROTEIN: mitogen-activated protein kinase 1-like [K04371; EC 2.7.11.24]
* RHOA (104641328): transforming protein RhoA [K04513]
* VCL (104641498): vinculin [K05700]
* SMAD3 (104641766): mothers against decapentaplegic homolog 3 [K23605]
* ARHGAP29 (104641840): rho GTPase-activating protein 29 [K20644]
* CDC42 (104641862): cell division control protein 42 homolog isoform X1 [K04393]
* KRIT1 (104642020): krev interaction trapped protein 1 [K17705]
* ACP1 (104642085): low molecular weight phosphotyrosine protein phosphatase [K14394; EC 3.1.3.2, 3.1.3.48]
* MAP3K7 (104642124): mitogen-activated protein kinase kinase kinase 7 isoform X1 [K04427; EC 2.7.11.25]
* RADIL (104642222): Ras-associating and dilute domain-containing protein [K26418]
* LMO7 (104642503): F-box protein 20 [K06084]
* BAIAP2 (104643242): brain-specific angiogenesis inhibitor 1-associated protein 2 [K05627]
* 104643406: LOW QUALITY PROTEIN: TGF-beta receptor type-2-like [K04388; EC 2.7.11.30]
* TCF7L2 (104643624): transcription factor 7-like 2 [K04491]
* CDH5 (104643929): cadherin-5 [K06533]
* NECTIN1 (104643982): nectin-1 [K06081]

## Related pathways
* MAPK signaling pathway; Cytokine-cytokine receptor interaction; Wnt signaling pathway; TGF-beta signaling pathway; Tight junction; Regulation of actin cytoskeleton
